MapMan bin: Amino acid metabolism > biosynthesis > glutamate family > histidine > phosphoribosyl-formimino-AICAR-phosphate isomerase
Species: Saccharum spontaneum
Database: MapMan bin assignment (PLAZA 5.0)
Identifier: 4.1.1.2.4
Parent bin: Amino acid metabolism > biosynthesis > glutamate family > histidine

Genes assigned to this bin (9):
Sspon.01G0012510-1A Sspon.01G0012510-2B Sspon.01G0012510-3C Sspon.01G0012550-1A Sspon.04G0020910-1A Sspon.07G0008350-1A Sspon.07G0008350-2B Sspon.07G0008350-3C Sspon.07G0008350-4D
